Polyketide sugar unit biosynthesis - Gimesia alba
KEGG pathway gaz00523
Organism: Gimesia alba (Prokaryotes > Bacteria > Planctomycetota > Gimesia)
Genes are placed on KEGG's reference pathway by orthology. The organism may not use every step.
Only part of this genome's gene assignments is listed here.
Class: Metabolism > Metabolism of terpenoids and polyketides

dTDP-L-Rha biosynthesis, Glc-1P => dTDP-L-Rha (module M00793, complete in this genome)
Step 1: D-Glucose 1-phosphate => dTDP-glucose. dTTP + D-Glucose 1-phosphate <=> Diphosphate + dTDP-glucose (R02328, EC 2.7.7.24). Catalysed by glucose-1-phosphate thymidylyltransferase: rmlA2 (Pan241w_31420).
Step 2: dTDP-glucose => dTDP-4-oxo-6-deoxy-D-glucose. dTDP-glucose <=> dTDP-4-oxo-6-deoxy-D-glucose + H2O (R06513, EC 4.2.1.46). Catalysed by dTDP-glucose 4,6-dehydratase: rfbB_2 (Pan241w_25350).
Step 3: dTDP-4-oxo-6-deoxy-D-glucose <=> dTDP-4-dehydro-beta-L-rhamnose (R06514, EC 5.1.3.13). Catalysed by dTDP-4-dehydrorhamnose 3,5-epimerase: rmlC (Pan241w_36500).
Step 4: dTDP-4-dehydro-beta-L-rhamnose => dTDP-L-rhamnose. Reaction R02777.

Modules complete in this genome
  dTDP-L-Rha biosynthesis, Glc-1P => dTDP-L-Rha (M00793)
